MapMan bin: Multi-process regulation > G-protein-dependent signalling > G-protein coupled receptor (GPCR)
Species: Cucumis sativus
Database: MapMan bin assignment (MapMan store resource 536)
Identifier: 27.9.1
Parent bin: Multi-process regulation > G-protein-dependent signalling

Genes assigned to this bin (1):
- csav3_4g036130
